A KEGG organism pathway
Organism: Metapseudomonas furukawaii (Prokaryotes > Bacteria > other Gammaproteobacteria > Metapseudomonas)
The steps and any description are KEGG's general ones. This genome's genes are matched to them by orthology.

## Reaction sequence 1
1) Acetyl-CoA + Oxaloacetate <=> Citrate. Citrate + CoA <=> Acetyl-CoA + H2O + Oxaloacetate (R00351, EC 2.3.3.1, 2.3.3.5). Catalysed by citrate synthase: KF707C_34040; 2-methylcitrate synthase: KF707C_19710.
2) Citrate <=> cis-Aconitate. Citrate <=> cis-Aconitate + H2O (R01325, EC 4.2.1.3). Catalysed by aconitate hydratase 2 / 2-methylisocitrate dehydratase: KF707C_19970; aconitate hydratase A / 2-methylisocitrate dehydratase: KF707C_18800.
3) cis-Aconitate <=> Isocitrate. Isocitrate <=> cis-Aconitate + H2O (R01900, EC 4.2.1.3). Catalysed by aconitate hydratase 2 / 2-methylisocitrate dehydratase: KF707C_19970; aconitate hydratase A / 2-methylisocitrate dehydratase: KF707C_18800.
4) Isocitrate => Glyoxylate. Isocitrate <=> Succinate + Glyoxylate (R00479, EC 4.1.3.1). Catalysed by isocitrate/methylisocitrate lyase: KF707C_26410.
5) Acetyl-CoA + Glyoxylate <=> (S)-Malate. (S)-Malate + CoA <=> Acetyl-CoA + H2O + Glyoxylate (R00472, EC 2.3.3.9). Catalysed by malate synthase: KF707C_4240.
6) (S)-Malate <=> Oxaloacetate. (S)-Malate + NAD+ <=> Oxaloacetate + NADH + H+ (R00342, EC 1.1.1.37). Catalysed by malate dehydrogenase: KF707C_33500.

## Further reactions
  Acetyl-CoA => Acetoacetyl-CoA. 2 Acetyl-CoA <=> CoA + Acetoacetyl-CoA (R00238, EC 2.3.1.16, 2.3.1.9). Catalysed by acetyl-CoA C-acetyltransferase: KF707C_12010, KF707C_12120, KF707C_20930, KF707C_23020, KF707C_25210, KF707C_32490, KF707C_33270, KF707C_37900, KF707C_38300, KF707C_48970, KF707C_50680.
  (R)-3-Hydroxybutanoyl-CoA => Crotonoyl-CoA. (R)-3-Hydroxybutanoyl-CoA <=> Crotonoyl-CoA + H2O (R03027, EC 4.2.1.55). Catalysed by 3-hydroxybutyryl-CoA dehydratase: KF707C_14350.
  2-Phosphoglycolate => Glycolate. 2-Phosphoglycolate + H2O <=> Glycolate + Orthophosphate (R01334, EC 3.1.3.18). Catalysed by phosphoglycolate phosphatase: KF707C_18930, KF707C_23260, KF707C_390, KF707C_5190.
  Hydrogen peroxide => Oxygen. 2 Hydrogen peroxide <=> Oxygen + 2 H2O (R00009, EC 1.11.1.6). Catalysed by catalase: KF707C_26100.
  Glycine => L-Serine. 5,10-Methylenetetrahydrofolate + Glycine + H2O <=> Tetrahydrofolate + L-Serine (R00945, EC 2.1.2.1). Catalysed by glycine hydroxymethyltransferase: KF707C_4050, KF707C_8260.
  Hydroxypyruvate => D-Glycerate. D-Glycerate + NAD+ <=> Hydroxypyruvate + NADH + H+ (R01388, EC 1.1.1.29). Catalysed by glycerate dehydrogenase: KF707C_47580.
  Glycine => Ammonia. Glycine + Tetrahydrofolate + NAD+ <=> 5,10-Methylenetetrahydrofolate + Ammonia + CO2 + NADH + H+ (R01221, EC 1.4.1.27). Catalysed by glycine cleavage system P protein (glycine dehydrogenase): KF707C_29030, KF707C_54530; dihydrolipoyl dehydrogenase: KF707C_33960; glycine cleavage system T protein (aminomethyltransferase): KF707C_29050, KF707C_42060, KF707C_42100, KF707C_54550; glycine cleavage system H protein: KF707C_29020.
  Glyoxylate => 2-Hydroxy-3-oxopropanoate. 2 Glyoxylate <=> 2-Hydroxy-3-oxopropanoate + CO2 (R00013, EC 4.1.1.47). Catalysed by tartronate-semialdehyde synthase: KF707C_18470.
  Formate <=> CO2. Formate + NAD+ <=> H+ + CO2 + NADH (R00519, EC 1.17.1.9). Catalysed by formate dehydrogenase major subunit: KF707C_3720, KF707C_50930, KF707C_50940, KF707C_50950; formate dehydrogenase iron-sulfur subunit: KF707C_3710, KF707C_50920; formate dehydrogenase subunit delta: KF707C_3730; formate dehydrogenase subunit gamma: KF707C_3700, KF707C_50910.
  Glycolate <=> Glyoxylate. Glycolate + NAD+ <=> Glyoxylate + NADH + H+ (R00717, EC 1.1.1.29). Catalysed by glycerate dehydrogenase: KF707C_47580.
  L-Glutamate => L-Glutamine. ATP + L-Glutamate + Ammonia <=> ADP + Orthophosphate + L-Glutamine (R00253, EC 6.3.1.2). Catalysed by glutamine synthetase: KF707C_14100, KF707C_16480, KF707C_17380, KF707C_1930, KF707C_1960, KF707C_30340, KF707C_42200, KF707C_4520, KF707C_53640, KF707C_56620.
  Hydroxypyruvate <=> 2-Hydroxy-3-oxopropanoate (R01394, EC 5.3.1.22). Catalysed by hydroxypyruvate isomerase: KF707C_17830, KF707C_18460.
  D-Glycerate <=> 2-Hydroxy-3-oxopropanoate. D-Glycerate + NAD+ <=> 2-Hydroxy-3-oxopropanoate + NADH + H+ (R01745, EC 1.1.1.60). Catalysed by 2-hydroxy-3-oxopropionate reductase: KF707C_18450.
  D-Glycerate <=> 2-Hydroxy-3-oxopropanoate. D-Glycerate + NADP+ <=> 2-Hydroxy-3-oxopropanoate + NADPH + H+ (R01747, EC 1.1.1.60). Catalysed by 2-hydroxy-3-oxopropionate reductase: KF707C_18450.
  D-Glycerate => 2-Phospho-D-glycerate. D-Glycerate + ATP <=> 2-Phospho-D-glycerate + ADP (R08572, EC 2.7.1.165). Catalysed by glycerate 2-kinase: KF707C_17030; glycerate 2-kinase: KF707C_18430.
  Acetate => Acetyl-CoA. ATP + Acetate + CoA <=> AMP + Diphosphate + Acetyl-CoA (R00235, EC 6.2.1.1). Catalysed by acetyl-CoA synthetase: KF707C_13660, KF707C_25190, KF707C_30270, KF707C_48950.
  4-Hydroxy-2-oxoglutarate <=> Pyruvate + Glyoxylate (R00470, EC 4.1.3.42). Catalysed by 2-dehydro-3-deoxyphosphogluconate aldolase / (4S)-4-hydroxy-2-oxoglutarate aldolase: KF707C_35690, KF707C_41720.
  N-Formylderivatives => Formate. N-Formyl-L-glutamate + H2O <=> Formate + L-Glutamate (R00525, EC 3.5.1.68). Catalysed by N-formylglutamate deformylase: KF707C_53290.
  N-Formylderivatives => Formate. 10-Formyltetrahydrofolate + H2O <=> Formate + Tetrahydrofolate (R00944, EC 3.5.1.10). Catalysed by formyltetrahydrofolate deformylase: KF707C_11450, KF707C_4100, KF707C_42070, KF707C_42220.
  N-Formylderivatives => Formate. L-Formylkynurenine + H2O <=> Formate + L-Kynurenine (R01959, EC 3.5.1.9). Catalysed by arylformamidase: KF707C_18740.

Name of this pathway: Glyoxylate and dicarboxylate metabolism - Metapseudomonas furukawaii
KEGG pathway pfuw00630
Class: Metabolism > Carbohydrate metabolism

## Modules complete in this genome
  Glyoxylate cycle (M00012)
  Glycine cleavage system (M00621)
